One subsystem of EMBL GEMs Aureimonas ureilytica NS365, a genome-scale metabolic model of Aureimonas ureilytica NS365: 14 reactions and 12 genes.
The model file names no subsystems; reactions are grouped by the subsystem or pathway that their identifiers have in BiGG, VMH, KEGG or MetaCyc, so a group may be only a fragment of its pathway.

- 4-Hydroxybenzoate + H+ + NADPH + O2 -> H2O + NADP+ + 3,4-Dihydroxybenzoate in the cytosol. 4 hydroxybenzoate NADPHoxygen oxidoreductase  3 hydroxylating (EC 1.14.13.33), encoded by WP_058599703.1.
- O2 + 3,4-Dihydroxybenzoate -> 2 H+ + Cis,cis-Butadiene-1,2,4-tricarboxylate in the cytosol. Protocatechuate 3 4 dioxygenase (EC 1.13.11.3), encoded by WP_058601779.1 and WP_058601780.1.
- H+ + Cis,cis-Butadiene-1,2,4-tricarboxylate -> 4-Carboxymuconolactone in the cytosol. MUCCY kt (EC 5.5.1.2), encoded by WP_058601775.1.
- H+ + 4-Carboxymuconolactone -> CO2 + 5-Oxo-4,5-dihydrofuran-2-acetate in the cytosol. 4CMLCL kt (EC 4.1.1.44), no gene assigned.
- H2O + 5-Oxo-4,5-dihydrofuran-2-acetate -> H+ + 3-Oxoadipate in the cytosol. 3-oxoadipate enol-lactone hydrolase (EC 3.1.1.24), encoded by WP_058601781.1.
- Succinyl-CoA + 3-Oxoadipate -> 3-Oxoadipyl-CoA + Succinate in the cytosol. 3-oxoadipate CoA-transferase (EC 2.8.3.6), encoded by WP_058601777.1 and WP_058601778.1.
- ATP + CoA + 3,4-Dihydroxy-trans-cinnamate -> AMP + Diphosphate + Caffeoyl-CoA in the cytosol. Feruloyl coenzyme A synthetase  AMP forming (EC 6.2.1.12), no gene assigned.
- H2O + Caffeoyl-CoA -> Acetyl-CoA + 3,4-dihydroxybenzaldehyde in the cytosol. Enoyl CoA hydratasealdolase, encoded by WP_058599704.1.
- H2O + NAD+ + 3,4-dihydroxybenzaldehyde -> 2 H+ + NADH + 3,4-Dihydroxybenzoate in the cytosol. VNDH 3, encoded by WP_058599705.1.
- 3-Dehydroshikimate -> H2O + 3,4-Dihydroxybenzoate in the cytosol. Dehydroshikimate dehydratase (EC 4.2.1.118), encoded by WP_058601774.1.
- ATP + CoA + Ferulate -> AMP + Diphosphate + Feruloyl-CoA in the cytosol. Feruloyl coenzyme A synthetase  AMP forming (EC 6.2.1.34), no gene assigned.
- H2O + Feruloyl-CoA -> Acetyl-CoA + Vanillin in the cytosol. Enoyl coa hydratasealdolase (EC 4.1.2.41), encoded by WP_058599704.1.
- H2O + NAD+ + Vanillin -> 2 H+ + NADH + Vanillate in the cytosol. VanillinNAD oxidoreductase (EC 1.2.1.67), encoded by WP_058599705.1.
- H+ + NADH + O2 + Vanillate -> Formaldehyde + H2O + NAD+ + 3,4-Dihydroxybenzoate in the cytosol. Vanillateoxygen oxidoreductase  demethylating (EC 1.14.13.82), encoded by WP_058599700.1 and WP_058599701.1.

Genes: WP_058601777.1, WP_058601778.1, WP_058599703.1, WP_058599704.1, WP_058601774.1, WP_058601775.1, WP_058601781.1, WP_058601779.1, WP_058601780.1, WP_058599705.1, WP_058599700.1, WP_058599701.1

Subsystem: Aromatic Compounds Degradation, B Ketoadipate pathway